Organism: Homo sapiens
Evidence: text mining, prediction, high-throughput screens or automatic expansion of pathway diagrams; not curated as such by hand

Text-mined or predicted regulation:
FOS (Protein c-Fos) represses transcription of [this gene product] [GEREDB; PMID 10639331]
SP1 (Transcription factor Sp1) induces transcription of [this gene product] [ExTRI; PMID 11116210]
VDR (Vitamin D3 receptor) induces transcription of [this gene product] [ExTRI; PMID 24777663]
XBP1 (X-box-binding protein 1) induces transcription of [this gene product] [ExTRI; PMID 23235147]
Transcription factors without a cited paper, each regulates transcription of [this gene product]: CTCF, EGR1, ESR1, FOXA1, TFAP2C [PAZAR, DoRothEA confidence D]; MAF [ReMap, DoRothEA confidence D]; PRDM14 [PAZAR, ReMap, DoRothEA confidence B]
Phosphorylation at Thr387 by PTH [REACH; PMID 29444827]

Target: PTH1R
Identifier: Q03431
Protein name: Parathyroid hormone/parathyroid hormone-related peptide receptor